Thiamine metabolism - Streptomyces goshikiensis
KEGG pathway sgk00730
Organism: Streptomyces goshikiensis (Prokaryotes > Bacteria > Actinomycetota > Streptomyces)
Genes are placed on KEGG's reference pathway by orthology. The organism may not use every step.
Class: Metabolism > Metabolism of cofactors and vitamins

## Thiamine biosynthesis, prokaryotes, AIR (+ DXP/glycine) => TMP/TPP (module M00895, partly present)
Step 1: Sulfur-carrier protein => Adenylyl-[sulfur-carrier protein]. Reaction R07459. No gene is listed for this step.
Step 2: Adenylyl-[sulfur-carrier protein] => Thiocarboxy-[sulfur-carrier protein]. Reaction R07461. No gene is listed for this step.
Step 3: New starting compound: Glycine => Iminoglycine. Glycine + Oxygen <=> Iminoglycine + Hydrogen peroxide (R07463, EC 1.4.3.19). Catalysed by glycine oxidase: thiO (PET44_09415).
Step 4: 1-Deoxy-D-xylulose 5-phosphate + Iminoglycine + Thiocarboxy-[sulfur-carrier protein] => 2-[(2R,5Z)-2-Carboxy-4-methylthiazol-5(2H)-ylidene]ethyl phosphate. 1-Deoxy-D-xylulose 5-phosphate + Iminoglycine + Thiocarboxy-[sulfur-carrier protein] <=> 2-[(2R,5Z)-2-Carboxy-4-methylthiazol-5(2H)-ylidene]ethyl phosphate + Sulfur-carrier protein + 2 H2O (R10247, EC 2.8.1.10). Catalysed by thiazole synthase: PET44_09425.
Step 5: 2-[(2R,5Z)-2-Carboxy-4-methylthiazol-5(2H)-ylidene]ethyl phosphate => 2-(2-Carboxy-4-methylthiazol-5-yl)ethyl phosphate. Reaction R09977. No gene is listed for this step.
Step 6: New starting compound: Aminoimidazole ribotide => 4-Amino-2-methyl-5-(phosphooxymethyl)pyrimidine. Aminoimidazole ribotide + S-Adenosyl-L-methionine <=> 4-Amino-2-methyl-5-(phosphooxymethyl)pyrimidine + 5'-Deoxyadenosine + L-Methionine + Formate + CO (R03472, EC 4.1.99.17). Catalysed by phosphomethylpyrimidine synthase: thiC (PET44_16305).
Step 7: 4-Amino-2-methyl-5-(phosphooxymethyl)pyrimidine => 4-Amino-5-hydroxymethyl-2-methylpyrimidine diphosphate. ATP + 4-Amino-2-methyl-5-(phosphooxymethyl)pyrimidine <=> ADP + 4-Amino-5-hydroxymethyl-2-methylpyrimidine diphosphate (R04509, EC 2.7.4.7). Catalysed by hydroxymethylpyrimidine/phosphomethylpyrimidine kinase: thiD (PET44_23345).
Step 8: 4-Amino-5-hydroxymethyl-2-methylpyrimidine diphosphate + 2-(2-Carboxy-4-methylthiazol-5-yl)ethyl phosphate => Thiamin monophosphate. 4-Amino-5-hydroxymethyl-2-methylpyrimidine diphosphate + 2-(2-Carboxy-4-methylthiazol-5-yl)ethyl phosphate <=> Thiamin monophosphate + Diphosphate + CO2 (R10712, EC 2.5.1.3). Catalysed by thiamine-phosphate pyrophosphorylase: thiE (PET44_09400).
Step 9: Thiamin monophosphate => Thiamin diphosphate. ATP + Thiamin monophosphate <=> ADP + Thiamin diphosphate (R00617, EC 2.7.4.16). Catalysed by thiamine-monophosphate kinase: PET44_23340.

## Thiamine salvage pathway, HMP/HET => TMP (module M00899, partly present)
Step 1: 5-(2-Hydroxyethyl)-4-methylthiazole => 4-Methyl-5-(2-phosphooxyethyl)thiazole. Reaction R04448. No gene is listed for this step.
Step 2: New starting compound: 4-Amino-5-hydroxymethyl-2-methylpyrimidine => 4-Amino-2-methyl-5-(phosphooxymethyl)pyrimidine. ATP + 4-Amino-5-hydroxymethyl-2-methylpyrimidine <=> ADP + 4-Amino-2-methyl-5-(phosphooxymethyl)pyrimidine (R03471, EC 2.7.1.49). Catalysed by hydroxymethylpyrimidine/phosphomethylpyrimidine kinase: thiD.
Step 3: 4-Amino-2-methyl-5-(phosphooxymethyl)pyrimidine => 4-Amino-5-hydroxymethyl-2-methylpyrimidine diphosphate. Reaction R04509 (thiD), as in step 7 of module M00895.
Step 4: 4-Amino-5-hydroxymethyl-2-methylpyrimidine diphosphate + 4-Methyl-5-(2-phosphooxyethyl)thiazole => Thiamin monophosphate. 4-Amino-5-hydroxymethyl-2-methylpyrimidine diphosphate + 4-Methyl-5-(2-phosphooxyethyl)thiazole <=> Diphosphate + Thiamin monophosphate (R03223, EC 2.5.1.3). Catalysed by thiamine-phosphate pyrophosphorylase: thiE.

## Further reactions
* Thiamin monophosphate => Thiamine. Thiamin monophosphate + H2O <=> Thiamine + Orthophosphate (R02135, EC 3.1.3.100). Catalysed by ribosome biogenesis GTPase / thiamine phosphate phosphatase: rsgA (PET44_21610), rsgA (PET44_25385), rsgA (PET44_35300).
* Thiamin diphosphate => Thiamin monophosphate. Thiamin diphosphate + H2O <=> Thiamin monophosphate + Orthophosphate (R00615, EC 3.6.1.-). Catalysed by ribosome biogenesis GTPase / thiamine phosphate phosphatase: rsgA.
* Thiamin diphosphate => Thiamin triphosphate. Thiamin diphosphate + ADP <=> Thiamin triphosphate + AMP (R11319, EC 2.7.4.3). Catalysed by adenylate kinase: PET44_19540.
* D-Glyceraldehyde 3-phosphate + Pyruvate => 1-Deoxy-D-xylulose 5-phosphate. Pyruvate + D-Glyceraldehyde 3-phosphate <=> 1-Deoxy-D-xylulose 5-phosphate + CO2 (R05636, EC 2.2.1.7). Catalysed by 1-deoxy-D-xylulose-5-phosphate synthase: dxs (PET44_25010).
* [Enzyme]-cysteine + L-Cysteine => [Enzyme]-S-sulfanylcysteine. [Enzyme]-cysteine + L-Cysteine <=> [Enzyme]-S-sulfanylcysteine + L-Alanine (R07460, EC 2.8.1.7). Catalysed by cysteine desulfurase: PET44_22890, PET44_09645.
